Organism: Fischerella NIES-3754, genome GCF_001548455.1 (Cyanobacteriota); 21 of 21 orthologous groups of one pathway present.

- RpsA, Ribosomal protein S1 (COG0539): FIS3754_RS06435 (WP_062245261.1, 300 aa), FIS3754_RS22825 (WP_009459488.1, 337 aa)
- RpsB, Ribosomal protein S2 (COG0052): FIS3754_RS03855 (WP_009457653.1, 264 aa)
- RpsC, Ribosomal protein S3 (COG0092): FIS3754_RS04910 (WP_062244476.1, 250 aa)
- RpsD, Ribosomal protein S4 or related protein (COG0522): FIS3754_RS05890 (WP_016871084.1, 202 aa)
- RpsE, Ribosomal protein S5 (COG0098): FIS3754_RS04860 (WP_009455542.1, 174 aa)
- RpsF, Ribosomal protein S6 (COG0360): FIS3754_RS13850 (WP_009454503.1, 106 aa)
- RpsG, Ribosomal protein S7 (COG0049): FIS3754_RS00960 (WP_009456044.1, 156 aa)
- RpsH, Ribosomal protein S8 (COG0096): FIS3754_RS04875 (WP_009455535.1, 133 aa)
- RpsI, Ribosomal protein S9 (COG0103): FIS3754_RS04805 (WP_009455558.1, 138 aa)
- RpsJ, Ribosomal protein S10 (COG0051): FIS3754_RS00975 (WP_196794878.1, 102 aa)
- RpsK, Ribosomal protein S11 (COG0100): FIS3754_RS04830 (WP_009455552.1, 131 aa)
- RpsL, Ribosomal protein S12 (COG0048): FIS3754_RS00955 (WP_009456043.1, 124 aa)
- RpsM, Ribosomal protein S13 (COG0099): FIS3754_RS04835 (WP_009455551.1, 126 aa)
- RpsN, Ribosomal protein S14 (COG0199): FIS3754_RS20825 (WP_062249472.1, 100 aa)
- RpsO, Ribosomal protein S15P/S13E (COG0184): FIS3754_RS23475 (WP_009460042.1, 89 aa)
- RpsP, Ribosomal protein S16 (COG0228): FIS3754_RS12110 (WP_009455154.1, 86 aa)
- RpsQ, Ribosomal protein S17 (COG0186): FIS3754_RS04895 (WP_009455529.1, 82 aa)
- RpsR, Ribosomal protein S18 (COG0238): FIS3754_RS10770 (WP_009453779.1, 71 aa)
- RpsS, Ribosomal protein S19 (COG0185): FIS3754_RS04920 (WP_009455516.1, 91 aa)
- RpsT, Ribosomal protein S20 (COG0268): FIS3754_RS16800 (WP_062248229.1, 100 aa)
- RpsU, Ribosomal protein S21 (COG0828): FIS3754_RS10980 (WP_009453736.1, 65 aa), FIS3754_RS11445 (WP_016866321.1, 64 aa), FIS3754_RS11485 (WP_009459242.1, 59 aa), FIS3754_RS12100 (WP_009455158.1, 58 aa)

Pathway or system: Ribosome 30S subunit.
